Chloroalkane and chloroalkene degradation - Chelatococcus sp. CO-6
KEGG pathway chel00625
Organism: Chelatococcus sp. CO-6 (Prokaryotes > Bacteria > Alphaproteobacteria > Chelatococcus)
Genes are placed on KEGG's reference pathway by orthology. The organism may not use every step.
Class: Metabolism > Xenobiotics biodegradation and metabolism

Reactions:
* Chloroacetaldehyde => Chloroacetic acid. Chloroacetaldehyde + NAD+ + H2O <=> Chloroacetic acid + NADH + H+ (R05286, EC 1.2.1.3). Catalysed by aldehyde dehydrogenase (NAD+): AL346_20305, AL346_21760, AL346_22440, AL346_22500, AL346_23085.
* Chloroacetic acid => Glycolate. Chloroacetic acid + H2O <=> Glycolate + Hydrochloric acid (R05287, EC 3.8.1.2, 3.8.1.3). Catalysed by 2-haloacid dehalogenase: AL346_17155, AL346_23065; haloacetate dehalogenase: AL346_12830.
* trans-3-Chloro-2-propene-1-ol => trans-3-Chloroallyl aldehyde. trans-3-Chloro-2-propene-1-ol + NAD+ <=> trans-3-Chloroallyl aldehyde + NADH + H+ (R05233, EC 1.1.1.1). Catalysed by S-(hydroxymethyl)glutathione dehydrogenase / alcohol dehydrogenase: AL346_23785; alcohol dehydrogenase, propanol-preferring: AL346_17220.
* trans-3-Chloroallyl aldehyde => trans-3-Chloroacrylic acid. trans-3-Chloroallyl aldehyde + H2O <=> trans-3-Chloroacrylic acid + 2 H+ (R05237, EC 1.2.1.3). Catalysed by aldehyde dehydrogenase (NAD+): AL346_20305, AL346_21760, AL346_22440, AL346_22500, AL346_23085.
* cis-3-Chloro-2-propene-1-ol => cis-3-Chloroallyl aldehyde. cis-3-Chloro-2-propene-1-ol + NAD+ <=> cis-3-Chloroallyl aldehyde + NADH + H+ (R05234, EC 1.1.1.1). Catalysed by S-(hydroxymethyl)glutathione dehydrogenase / alcohol dehydrogenase: AL346_23785; alcohol dehydrogenase, propanol-preferring: AL346_17220.
* cis-3-Chloroallyl aldehyde => cis-3-Chloroacrylic acid. cis-3-Chloroallyl aldehyde + H2O <=> cis-3-Chloroacrylic acid + 2 H+ (R05238, EC 1.2.1.3). Catalysed by aldehyde dehydrogenase (NAD+): AL346_20305, AL346_21760, AL346_22440, AL346_22500, AL346_23085.

Other genes on the map:
* AL346_06085: 2-haloalkanoic acid dehalogenase
* AL346_11920: haloacid dehalogenase
